One subsystem of AGORA2 Dorea longicatena ERR1022383, a genome-scale metabolic model of Dorea longicatena ERR1022383, version 2.01: 16 reactions and 45 genes.

reaction | equation | compartment | EC | gene rule | PMID
D-Fructose 1-Phosphate D-Glyceraldehyde-3-Phosphate-Lyase | D-Fructose 1-phosphate ⇌ Dihydroxyacetone phosphate + D-Glyceraldehyde | cytosol | 4.1.2.13 | ERR1022383.contigs.RAST.CDS.12232 or ERR1022383.contigs.RAST.CDS.12055 or ERR1022383.contigs.RAST.CDS.15162 or ERR1022383.contigs.RAST.CDS.13049 or ERR1022383.contigs.RAST.CDS.12082 or ERR1022383.contigs.RAST.CDS.2985 or ERR1022383.contigs.RAST.CDS.14725 or ERR1022383.contigs.RAST.CDS.8815 | -
Rhamnulose-1-phosphate aldolase | L-Rhamnulose 1-phosphate ⇌ Dihydroxyacetone phosphate + (S)-lactaldehyde | cytosol | 4.1.2.19 | ERR1022383.contigs.RAST.CDS.15144 | -
L-fucose isomerase | L-fucose ⇌ L-fuculose | cytosol | 5.3.1.25 | ERR1022383.contigs.RAST.CDS.12477 or ERR1022383.contigs.RAST.CDS.564 | -
L-fuculokinase | ATP + L-fuculose → ADP + L-Fuculose 1-phosphate + H+ | cytosol | 2.7.1.51 | ERR1022383.contigs.RAST.CDS.565 | -
Mannose-1-Phosphate Guanylyltransferase (GDP) | GDP + H+ + D-Mannose 1-phosphate → GDP-alpha-D-mannose(2-) + phosphate | cytosol | 2.7.7.22 | ERR1022383.contigs.RAST.CDS.12722 or ERR1022383.contigs.RAST.CDS.7008 | -
GDP-D-Mannose Dehydratase | GDP-alpha-D-mannose(2-) → GDP-4-dehydro-6-deoxy-alpha-D-mannose(2-) + H2O | cytosol | 4.2.1.47 | ERR1022383.contigs.RAST.CDS.7010 or ERR1022383.contigs.RAST.CDS.10703 | -
GDP-L-Fucose Synthase | GDP-4-dehydro-6-deoxy-alpha-D-mannose(2-) + H+ + NADPH → GDP-L-fucose(2-) + NADP+ | cytosol | 1.1.1.271 | ERR1022383.contigs.RAST.CDS.10702 or ERR1022383.contigs.RAST.CDS.7009 | -
Alpha-galactosidase (EC 3.2.1.22) | H2O + mannotriose (beta-1,4) ⇌ D-Galactose + Melibiose | cytosol | 3.2.1.22 | ERR1022383.contigs.RAST.CDS.6663 or ERR1022383.contigs.RAST.CDS.13616 or ERR1022383.contigs.RAST.CDS.1589 or ERR1022383.contigs.RAST.CDS.10729 or ERR1022383.contigs.RAST.CDS.16378 or ERR1022383.contigs.RAST.CDS.12824 | -
Phosphomannomutase | D-Mannose 1-phosphate ⇌ D-Mannose 6-phosphate | cytosol | 5.4.2.8 | ERR1022383.contigs.RAST.CDS.13056 or ERR1022383.contigs.RAST.CDS.13560 or ERR1022383.contigs.RAST.CDS.4290 or ERR1022383.contigs.RAST.CDS.7418 | -
Mannose-6-Phosphate Isomerase | D-Mannose 6-phosphate ⇌ D-Fructose 6-phosphate | cytosol | 5.3.1.8 | ERR1022383.contigs.RAST.CDS.12288 or ERR1022383.contigs.RAST.CDS.8079 or ERR1022383.contigs.RAST.CDS.7006 | -
D-Fructose-6-phosphate D-erythrose-4-phosphate-lyase | D-Fructose 6-phosphate + phosphate → Acetyl phosphate + D-Erythrose 4-phosphate + H2O | cytosol | 4.1.2.22 | ERR1022383.contigs.RAST.CDS.7164 | -
L-rhamnose isomerase | L-Rhamnose ⇌ L-Rhamnulose | cytosol | 5.3.1.14 | ERR1022383.contigs.RAST.CDS.11195 | -
rhamnulokinase | ATP + L-Rhamnulose → ADP + H+ + L-Rhamnulose 1-phosphate | cytosol | 2.7.1.5 | ERR1022383.contigs.RAST.CDS.11194 | -
D-Sorbitol Dehydrogenase (D-Fructose Producing) | NAD+ + D-glucitol → D-Fructose + H+ + NADH | cytosol | 1.1.1.14, 1.1.1.15 | ERR1022383.contigs.RAST.CDS.8899 | -
Hexokinase (D-Fructose:ATP) | ATP + D-Fructose → ADP + D-Fructose 6-phosphate + H+ | cytosol | 2.7.1.1, 2.7.1.4 | ERR1022383.contigs.RAST.CDS.3621 or ERR1022383.contigs.RAST.CDS.8462 or ERR1022383.contigs.RAST.CDS.5591 or ERR1022383.contigs.RAST.CDS.718 or ERR1022383.contigs.RAST.CDS.7140 or ERR1022383.contigs.RAST.CDS.14165 or ERR1022383.contigs.RAST.CDS.12582 or ERR1022383.contigs.RAST.CDS.2092 or ERR1022383.contigs.RAST.CDS.15125 | -
xylose isomerase | D-glucose ⇌ D-Fructose | cytosol | 5.3.1.5 | ERR1022383.contigs.RAST.CDS.4834 | -

Subsystem: Fructose and mannose metabolism